Organism: Muribaculum gordoncarteri. Proteins placed by automatic annotation (unreviewed entries).

Member: preQ1 synthase (EC 1.7.1.13). Genes: queF (E7746_13320, A0A4P7VR26)
  7-aminomethyl-7-carbaguanine + 2 NADP(+) = 7-cyano-7-carbaguanine + 2 NADPH + 3 H(+) [RHEA:13409]
Member: tRNA-guanosine(34) preQ1 transglycosylase (EC 2.4.2.29). Genes: tgt (E7746_03550, A0A4P7VD49)
  7-aminomethyl-7-carbaguanine + guanosine(34) in tRNA = 7-aminomethyl-7-carbaguanosine(34) in tRNA + guanine [RHEA:24104]
Member: S-adenosylmethionine:tRNA ribosyltransferase-isomerase (EC 2.4.99.17). Genes: queA (E7746_01215, A0A4P7VLQ4), queA (E7746_10445, A0A4P7VPX2)
  7-aminomethyl-7-carbaguanosine(34) in tRNA + S-adenosyl-L-methionine = epoxyqueuosine(34) in tRNA + adenine + L-methionine + 2 H(+) [RHEA:32155]

Pathway: tRNA-queuosine biosynthesis (trna modification) in Muribaculum gordoncarteri.
